Secondary metabolism > terpenoids > carotenoid biosynthesis > apocarotenoids > class-CCD1 carotenoid cleavage dioxygenase
Oryza sativa Kitaake, MapMan bin assignment (PLAZA 5.0)

Identifier: 9.1.6.3.1
Parent bin: Secondary metabolism > terpenoids > carotenoid biosynthesis > apocarotenoids

Genes assigned to this bin (1):
- OsKitaake12g227800
